Organism: Rattus norvegicus (translated from human by orthology)

Regulation collected from pathway and interaction resources:
Binding partners, no direction known: Ppp2ca [HPRD, SPIKE; PMID 16169070]; Ppp2cal1 [HPRD, SPIKE; PMID 16169070]

Target: Mrps26
Identifier: Q9EPJ3
Protein name: Small ribosomal subunit protein mS26